A KEGG organism pathway
Organism: Nitrosopumilus adriaticus (Prokaryotes > Archaea > Nitrososphaerota > Nitrosopumilus)
The steps and any description are KEGG's general ones. This genome's genes are matched to them by orthology.

## Genes
  trpE (NADRNF5_1095): Anthranilate synthase component 1 [K01657; EC 4.1.3.27]
  trpG (NADRNF5_1094): Anthranilate synthase component 2 [K01658; EC 4.1.3.27]
  lsrF (NADRNF5_0857): putative aldolase [K08321; EC 2.3.1.245]
  NADRNF5_2127: 4-hydroxybutyryl-CoA dehydratase [K01897; EC 6.2.1.3]
  NADRNF5_1533: Solute binding protein-like protein [K02035]
  NADRNF5_1419: Binding-protein-dependent transporter inner membrane component [K02033]
  NADRNF5_1420: ABC transporter, permease protein [K02034]
  oppD (NADRNF5_0868): oligopeptide transporter subunit [K02031]
  NADRNF5_1494: putative peptide ABC transporter ATP-binding protein y4tS [K02032]
  secY (NADRNF5_1777): Protein translocase subunit SecY [K03076]
  ftsY (NADRNF5_1783): Signal recognition particle receptor FtsY [K03110]
  srp (NADRNF5_1653): Signal recognition particle 54 kDa protein [K03106; EC 3.6.5.4]

Name of this pathway: Quorum sensing - Nitrosopumilus adriaticus
KEGG pathway nin02024
Class: Cellular Processes > Cellular community - prokaryotes

Quorum sensing (QS) is a regulatory system that allows bacteria to share information about cell density and adjust gene expression accordingly. All QS bacteria produce and release chemical signal molecules called autoinducers (AIs) that increase in concentration as a function of cell density. The most commonly studied AIs belong to one of the following three categories: acylated homoserine lactones, also referred to as AI-1, used by Gram-negative bacteria; peptide signals, used by Gram-positive bacteria; and AI-2, used by both Gram-negative and Gram-positive bacteria. QS can be divided into at least 4 steps: production of AIs by the bacterial cell; release of AIs, either actively or passively, into the surrounding environment; recognition of AIs by specific receptors; and leading to changes in gene regulation once they exceed a threshold concentration. The processes controlled by QS include virulence, competence, conjugation, antibiotic production, motility, sporulation, and biofilm formation.
